Organism: Methylobacterium planeticum. Proteins placed by automatic annotation (unreviewed entries).

Sub-pathway: L-homoserine from L-aspartate
Step 1 of 3: aspartate kinase (EC 2.7.2.4). Genes: F6X51_20270 (A0A6N6MLQ6)
  L-aspartate + ATP = 4-phospho-L-aspartate + ADP [RHEA:23776]
Step 2 of 3: aspartate-semialdehyde dehydrogenase (EC 1.2.1.11). Genes: asd (F6X51_06820, A0A6N6MT32)
  L-aspartate 4-semialdehyde + phosphate + NADP(+) = 4-phospho-L-aspartate + NADPH + H(+) [RHEA:24284]

Sub-pathway: L-methionine from L-homocysteine (MetH route)
Step 1 of 1: methionine synthase (EC 2.1.1.13). Genes: metH (F6X51_05055, A0A6N6MWT9)
  (6S)-5-methyl-5,6,7,8-tetrahydrofolate + L-homocysteine = (6S)-5,6,7,8-tetrahydrofolate + L-methionine [RHEA:11172]

Sub-pathway: O-acetyl-L-homoserine from L-homoserine
Step 1 of 1: homoserine O-acetyltransferase (EC 2.3.1.31). Genes: metXA (F6X51_03620, A0A6N6MWW2)
  L-homoserine + acetyl-CoA = O-acetyl-L-homoserine + CoA [RHEA:13701]

Not placed at a step:
Other members. Genes: F6X51_13655 (A0A6N6MNV6)

Pathway: L-methionine biosynthesis via de novo pathway (amino-acid biosynthesis) in Methylobacterium planeticum.
